# Coenzyme metabolism > coenzyme A biosynthesis > pantothenate biosynthesis

Organism: Glycine max
Source: MapMan bin assignment (PLAZA 5.0)

Coenzyme metabolism > coenzyme A biosynthesis > pantothenate biosynthesis > ketopantoate hydroxymethyltransferase (2):
- LOC100808841 (3-methyl-2-oxobutanoate hydroxymethyltransferase 2, mitochondrial)
- LOC100820119 (3-methyl-2-oxobutanoate hydroxymethyltransferase 1, mitochondrial)

Coenzyme metabolism > coenzyme A biosynthesis > pantothenate biosynthesis > pantoate:beta-alanine ligase (1):
LOC100500425

Identifier: 7.4.1
Parent bin: Coenzyme metabolism > coenzyme A biosynthesis
Child terms with annotated genes: Coenzyme metabolism > coenzyme A biosynthesis > pantothenate biosynthesis > ketopantoate hydroxymethyltransferase (2); Coenzyme metabolism > coenzyme A biosynthesis > pantothenate biosynthesis > pantoate:beta-alanine ligase (1)
